Pathway: Carbapenem biosynthesis - Shinella oryzae
KEGG pathway soj00332
Organism: Shinella oryzae (Prokaryotes > Bacteria > Alphaproteobacteria > Shinella)
The steps and any description are KEGG's general ones. This genome's genes are matched to them by orthology.
Only part of this genome's gene assignments is listed here.
Class: Metabolism > Biosynthesis of other secondary metabolites

Carbapenems are broad-spectrum beta-lactam antibiotics, which are often considered as the antibiotics of last resort. A naturally occurring carbapenem, thienamycin, was first discovered in Streptomyces cattleya. This diagram shows how a simple carbapenem, carbapenem-3-carboxylate, is synthesized from malonyl-CoA and pyrroline-5-carboxylate. For structurally complex carbapenems, such as thienamycin, olivanic acid, epi-thienamycin and carbapenems of the OA-6129 group, uncertainty remains about the mechanism and timing for the inversion of the C-5 carbapenam bridgehead, the desaturation of the C-2/C-3 bond and the attachment of the C-2 and C-6 side chains.

## Reactions
  L-Glutamate => L-Glutamyl 5-phosphate. ATP + L-Glutamate <=> ADP + L-Glutamyl 5-phosphate (R00239, EC 2.7.2.11). Catalysed by glutamate 5-kinase: proB (K6301_14670).
